Solute transport > carrier-mediated transport > ZIP family
Spirodela polyrhiza, MapMan bin assignment (PLAZA 5.0)

Identifier: 24.2.11
Parent bin: Solute transport > carrier-mediated transport
Child terms with annotated genes: Solute transport > carrier-mediated transport > ZIP family > metal cation transporter (ZIP) (9); Solute transport > carrier-mediated transport > ZIP family > metal cation transporter (ZIP13) (1); Solute transport > carrier-mediated transport > ZIP family > metal cation transporter (IAR) (1); Solute transport > carrier-mediated transport > ZIP family > metal cation transporter (ZTP) (1)

Solute transport > carrier-mediated transport > ZIP family > metal cation transporter (ZIP) (9):
Spipo0G0040200, Spipo0G0040100, Spipo5G0044700, Spipo22G0038300, Spipo21G0026400, Spipo23G0038600, Spipo8G0018100, Spipo0G0042600, Spipo5G0044500

Solute transport > carrier-mediated transport > ZIP family > metal cation transporter (ZIP13) (1):
- Spipo22G0023600

Solute transport > carrier-mediated transport > ZIP family > metal cation transporter (IAR) (1):
Spipo2G0018700

Solute transport > carrier-mediated transport > ZIP family > metal cation transporter (ZTP) (1):
Spipo12G0033400
